Urate degradation in Rugamonas brunnea

Class: Purine metabolism. Proteins placed by automatic annotation (unreviewed entries).

Other members. Genes: H3H37_14880 (A0A7W2ETK8)
